RNA biosynthesis > RNA polymerase II-dependent transcription > transcription co-activation > SAGA complex > SPT recruitment module > component SPT3/TAF13
Asparagus officinalis, MapMan bin assignment (PLAZA 5.0)

Identifier: 15.3.4.3.3.5
Parent bin: RNA biosynthesis > RNA polymerase II-dependent transcription > transcription co-activation > SAGA complex > SPT recruitment module

Genes assigned to this bin (2):
- evm.TU.AsparagusV1_02.2179.V1.1
- evm.TU.AsparagusV1_08.3198.V1.1
